MapMan bin: Protein biosynthesis > ribosome biogenesis > small ribosomal subunit (SSU) > SSU processome > pre-40S ribosomal subunit nuclear assembly
Species: Miscanthus sinensis
Database: MapMan bin assignment (PLAZA 5.0)
Identifier: 17.1.3.2.1
Parent bin: Protein biosynthesis > ribosome biogenesis > small ribosomal subunit (SSU) > SSU processome
Child terms with annotated genes: Protein biosynthesis > ribosome biogenesis > small ribosomal subunit (SSU) > SSU processome > pre-40S ribosomal subunit nuclear assembly > MPP10 module (8); Protein biosynthesis > ribosome biogenesis > small ribosomal subunit (SSU) > SSU processome > pre-40S ribosomal subunit nuclear assembly > assembly factor (UTP7) (6); Protein biosynthesis > ribosome biogenesis > small ribosomal subunit (SSU) > SSU processome > pre-40S ribosomal subunit nuclear assembly > assembly factor (UTP14) (2); Protein biosynthesis > ribosome biogenesis > small ribosomal subunit (SSU) > SSU processome > pre-40S ribosomal subunit nuclear assembly > assembly factor (UTP11) (2); Protein biosynthesis > ribosome biogenesis > small ribosomal subunit (SSU) > SSU processome > pre-40S ribosomal subunit nuclear assembly > assembly factor (NOC4) (3); Protein biosynthesis > ribosome biogenesis > small ribosomal subunit (SSU) > SSU processome > pre-40S ribosomal subunit nuclear assembly > assembly factor (SWA3/RH36) (2); Protein biosynthesis > ribosome biogenesis > small ribosomal subunit (SSU) > SSU processome > pre-40S ribosomal subunit nuclear assembly > assembly factor (FAP7) (2); Protein biosynthesis > ribosome biogenesis > small ribosomal subunit (SSU) > SSU processome > pre-40S ribosomal subunit nuclear assembly > UtpA module (5); Protein biosynthesis > ribosome biogenesis > small ribosomal subunit (SSU) > SSU processome > pre-40S ribosomal subunit nuclear assembly > UtpB module (15); Protein biosynthesis > ribosome biogenesis > small ribosomal subunit (SSU) > SSU processome > pre-40S ribosomal subunit nuclear assembly > UtpC module (6); Protein biosynthesis > ribosome biogenesis > small ribosomal subunit (SSU) > SSU processome > pre-40S ribosomal subunit nuclear assembly > assembly factor (ENP1) (2); Protein biosynthesis > ribosome biogenesis > small ribosomal subunit (SSU) > SSU processome > pre-40S ribosomal subunit nuclear assembly > assembly factor (UTP2/NOP14) (2); Protein biosynthesis > ribosome biogenesis > small ribosomal subunit (SSU) > SSU processome > pre-40S ribosomal subunit nuclear assembly > assembly factor (Sof1) (4); Protein biosynthesis > ribosome biogenesis > small ribosomal subunit (SSU) > SSU processome > pre-40S ribosomal subunit nuclear assembly > assembly factor (Rrp9/YAO1) (2); Protein biosynthesis > ribosome biogenesis > small ribosomal subunit (SSU) > SSU processome > pre-40S ribosomal subunit nuclear assembly > assembly factor (RRP5) (2)

Protein biosynthesis > ribosome biogenesis > small ribosomal subunit (SSU) > SSU processome > pre-40S ribosomal subunit nuclear assembly > MPP10 module (8):
- Misin11G262300
- Misin12G260800
- Misin16G205900
- Misin18G108800
- Misin18G248400
- Misin19G242300
- MisinT403400
- MisinT472200

Protein biosynthesis > ribosome biogenesis > small ribosomal subunit (SSU) > SSU processome > pre-40S ribosomal subunit nuclear assembly > assembly factor (UTP7) (6):
Misin03G312300 Misin04G334500 Misin07G357000 Misin08G144200 Misin18G277000 Misin19G258200

Protein biosynthesis > ribosome biogenesis > small ribosomal subunit (SSU) > SSU processome > pre-40S ribosomal subunit nuclear assembly > assembly factor (UTP14) (2):
Misin01G357500, Misin02G338200

Protein biosynthesis > ribosome biogenesis > small ribosomal subunit (SSU) > SSU processome > pre-40S ribosomal subunit nuclear assembly > assembly factor (UTP11) (2):
Misin05G306300, Misin06G296900

Protein biosynthesis > ribosome biogenesis > small ribosomal subunit (SSU) > SSU processome > pre-40S ribosomal subunit nuclear assembly > assembly factor (NOC4) (3):
Misin11G183100, MisinT007500, MisinT459800

Protein biosynthesis > ribosome biogenesis > small ribosomal subunit (SSU) > SSU processome > pre-40S ribosomal subunit nuclear assembly > assembly factor (SWA3/RH36) (2):
- Misin03G343300
- Misin04G368900

Protein biosynthesis > ribosome biogenesis > small ribosomal subunit (SSU) > SSU processome > pre-40S ribosomal subunit nuclear assembly > assembly factor (FAP7) (2):
Misin03G101100, Misin04G112500

Protein biosynthesis > ribosome biogenesis > small ribosomal subunit (SSU) > SSU processome > pre-40S ribosomal subunit nuclear assembly > UtpA module (5):
Misin01G090700, MisinT275700, Misin02G079100, Misin06G045700, MisinT344200

Protein biosynthesis > ribosome biogenesis > small ribosomal subunit (SSU) > SSU processome > pre-40S ribosomal subunit nuclear assembly > UtpB module (15):
Misin06G035900, Misin01G479400, Misin17G204900, Misin02G472800, Misin19G223600, Misin16G208800, Misin03G032600, Misin04G008200, Misin12G218400, Misin05G064200, Misin11G201000, Misin19G203300, Misin18G205800, Misin11G202400, Misin18G264900

Protein biosynthesis > ribosome biogenesis > small ribosomal subunit (SSU) > SSU processome > pre-40S ribosomal subunit nuclear assembly > UtpC module (6):
- Misin07G496100
- Misin08G267400
- Misin15G071700
- Misin16G113400
- Misin16G113500
- MisinT271600

Protein biosynthesis > ribosome biogenesis > small ribosomal subunit (SSU) > SSU processome > pre-40S ribosomal subunit nuclear assembly > assembly factor (ENP1) (2):
Misin11G264500 Misin12G277300

Protein biosynthesis > ribosome biogenesis > small ribosomal subunit (SSU) > SSU processome > pre-40S ribosomal subunit nuclear assembly > assembly factor (UTP2/NOP14) (2):
- Misin01G153400
- MisinT449900

Protein biosynthesis > ribosome biogenesis > small ribosomal subunit (SSU) > SSU processome > pre-40S ribosomal subunit nuclear assembly > assembly factor (Sof1) (4):
Misin01G002000, Misin05G002400, Misin05G006600, Misin16G028900

Protein biosynthesis > ribosome biogenesis > small ribosomal subunit (SSU) > SSU processome > pre-40S ribosomal subunit nuclear assembly > assembly factor (Rrp9/YAO1) (2):
Misin01G140800 Misin02G134000

Protein biosynthesis > ribosome biogenesis > small ribosomal subunit (SSU) > SSU processome > pre-40S ribosomal subunit nuclear assembly > assembly factor (RRP5) (2):
Misin04G075700, Misin03G059900
